Organism: Camphora micrantha. Proteins placed by automatic annotation (unreviewed entries).

Sub-pathway: D-glucuronate from myo-inositol
Step 1 of 1: inositol oxygenase (EC 1.13.99.1). Genes: CKAN_00664600 (A0A443NI01), CKAN_00877200 (A0A443NNU1), CKAN_01145900 (A0A443NW05), CKAN_01145800 (A0A443NW57)
  myo-inositol + O2 = D-glucuronate + H2O + H(+) [RHEA:23696]

Pathway: myo-inositol degradation into D-glucuronate (polyol metabolism) in Camphora micrantha.
